Vancomycin resistance - Kushneria konosiri
KEGG pathway kus01502
Organism: Kushneria konosiri (Prokaryotes > Bacteria > other Gammaproteobacteria > Kushneria)
Derived from the reference map by orthology, which does not show that the pathway is active here.
Class: Human Diseases > Drug resistance: antimicrobial

Genes:
B9G99_06920: D-alanine--D-alanine ligase A [K01921; EC 6.3.2.4]
B9G99_01765: alanine racemase [K01775; EC 5.1.1.1]
B9G99_16185: UDP-N-acetylmuramoyl-tripeptide--D-alanyl-D-alanine ligase [K01929; EC 6.3.2.10]
B9G99_16180: phospho-N-acetylmuramoyl-pentapeptide-transferase [K01000; EC 2.7.8.13]
B9G99_16165: undecaprenyldiphospho-muramoylpentapeptide beta-N-acetylglucosaminyltransferase [K02563; EC 2.4.1.227]
